AMP biosynthesis via de novo pathway in Agrococcus pavilionensis RW1

Class: Purine metabolism. Proteins placed by automatic annotation (unreviewed entries).

Sub-pathway: AMP from IMP
Step 1 of 2: adenylosuccinate synthase (EC 6.3.4.4). Genes: purA (L332_08495, U1LBJ0)
  IMP + L-aspartate + GTP = N(6)-(1,2-dicarboxyethyl)-AMP + GDP + phosphate + 2 H(+) [RHEA:15753]
